GMP biosynthesis via salvage pathway in Roseivivax sediminis

Class: Purine metabolism. Proteins placed by automatic annotation (unreviewed entries).

Sub-pathway: GMP from guanine
Step 1 of 1: hypoxanthine phosphoribosyltransferase (EC 2.4.2.8); xanthine phosphoribosyltransferase (EC 2.4.2.22). Genes: gpt (SAMN04515678_105266, A0A1I1X766)
  IMP + diphosphate = hypoxanthine + 5-phospho-alpha-D-ribose 1-diphosphate [RHEA:17973]
  GMP + diphosphate = guanine + 5-phospho-alpha-D-ribose 1-diphosphate [RHEA:25424]
  XMP + diphosphate = xanthine + 5-phospho-alpha-D-ribose 1-diphosphate [RHEA:10800]
